Purine nucleoside salvage in Frateuria aurantia DSM 6220

Class: Purine metabolism. Proteins placed by automatic annotation (unreviewed entries).

Member: S-methyl-5'-thioinosine phosphorylase (EC 2.4.2.44). Genes: Fraau_1690 (H8KYA6)
  S-methyl-5'-thioinosine + phosphate = 5-(methylsulfanyl)-alpha-D-ribose 1-phosphate + hypoxanthine [RHEA:30643]
